Xanthomonas campestris pv. raphani bglFP 6792

Carbohydrate-active enzymes of this genome, by CAZy family (locus or protein name [GenBank protein]).
Taxonomy ID: 359385
Lineage: cellular organisms; Bacteria; Pseudomonadati; Pseudomonadota; Gammaproteobacteria; Lysobacterales; Lysobacteraceae; Xanthomonas; Xanthomonas campestris
Glycoside Hydrolases (GH) in 96 proteins; GlycosylTransferases (GT) in 59 proteins; Polysaccharide Lyases (PL) in 6 proteins; Carbohydrate Esterases (CE) in 8 proteins; Carbohydrate-Binding Modules (CBM) in 15 proteins

GH2 (4): ABFU79_20585 (GalB) [XLA30055.1]; ABFU79_05895 [XLA31206.1]; ABFU79_14330 (GalA) [XLA28945.1]; ABFU79_04950 [XLA31042.1]
GH3 (7): ABFU79_05890 [XLA31205.1]; ABFU79_11810 [XLA28500.1]; ABFU79_19020 [XLA29775.1]; ABFU79_13565 [XLA28808.1]; ABFU79_15240 [XLA29100.1]; ABFU79_20530 [XLA30044.1]; ABFU79_14195 (NagZ) [XLA28920.1]
GH5 (4): ABFU79_00145 [XLA30182.1]; ABFU79_00140 [XLA30181.1]; ABFU79_11795 [XLA28497.1]; ABFU79_00150 [XLA30183.1]
GH5+CBM2 (1): ABFU79_03275 [XLA30738.1]
GH5+CBM63 (1): ABFU79_03200 [XLA30725.1]
GH8 (1): ABFU79_17320 (BcsZ) [XLA29469.1]
GH9 (1): ABFU79_08485 [XLA31663.1]
GH10 (2): ABFU79_20595 [XLA32201.1]; ABFU79_20580 [XLA30054.1]
GH12 (2): ABFU79_03975 [XLA30862.1]; ABFU79_03970 [XLA30861.1]
GH13 (7): ABFU79_02145 (TreY) [XLA30538.1]; ABFU79_08085 [XLA31593.1]; ABFU79_16970 [XLA32162.1]; ABFU79_00720 [XLA30288.1]; ABFU79_08050 [XLA31588.1]; ABFU79_04070 [XLA32028.1]; ABFU79_00725 (TreS) [XLA30289.1]
GH15 (3): ABFU79_05220 [XLA31089.1]; ABFU79_15295 [XLA29111.1]; ABFU79_19950 [XLA29940.1]
GH16 (1): ABFU79_14680 [XLA29002.1]
GH18 (1): ABFU79_05905 [XLA31208.1]
GH19 (1): ABFU79_07995 [XLA31582.1]
GH20 (1): ABFU79_05900 [XLA31207.1]
GH23 (4): ABFU79_15760 [XLA29193.1]; ABFU79_11460 [XLA28433.1]; ABFU79_08825 [XLA31725.1]; ABFU79_03840 [XLA30838.1]
GH23+CBM50 (1): ABFU79_07555 [XLA31504.1]
GH28 (2): ABFU79_03580 [XLA30789.1]; ABFU79_09120 [XLA31779.1]
GH29 (2): ABFU79_05910 [XLA31209.1]; ABFU79_14335 [XLA28946.1]
GH30 (2): ABFU79_15300 [XLA29112.1]; ABFU79_16405 [XLA29303.1]
GH31 (1): ABFU79_11905 [XLA28517.1]
GH33 (1): ABFU79_05855 [XLA31200.1]
GH35 (3): ABFU79_11915 (GalD) [XLA32118.1]; ABFU79_08400 [XLA31647.1]; ABFU79_05875 (GalC) [XLA31203.1]
GH37 (1): ABFU79_03225 (TreA) [XLA30730.1]
GH39 (1): ABFU79_19850 [XLA29920.1]
GH43 (1): ABFU79_20615 [XLA30060.1]
GH43+CBM91 (4): ABFU79_20320 [XLA30005.1]; ABFU79_20525 [XLA32200.1]; ABFU79_00800 [XLA30302.1]; ABFU79_14740 [XLA29013.1]
GH51 (1): ABFU79_14665 [XLA28999.1]
GH53 (2): ABFU79_02955 [XLA30679.1]; ABFU79_14325 [XLA28944.1]
GH67 (1): ABFU79_20510 [XLA30041.1]
GH73 (1): ABFU79_10720 (FlgJ) [XLA28300.1]
GH74 (1): ABFU79_11925 [XLA28519.1]
GH77 (1): ABFU79_02140 [XLA30537.1]
GH84 (1): ABFU79_10295 [XLA31984.1]
GH92 (4): ABFU79_04150 [XLA32029.1]; ABFU79_21130 [XLA30139.1]; ABFU79_15280 [XLA29108.1]; ABFU79_05880 [XLA31204.1]
GH94 (1): ABFU79_20385 [XLA32199.1]
GH95 (1): ABFU79_11900 [XLA28516.1]
GH97 (2): ABFU79_08070 [XLA31590.1]; ABFU79_04945 [XLA31041.1]
GH103 (2): ABFU79_03585 (MltB) [XLA30790.1]; ABFU79_20790 [XLA30086.1]
GH113 (1): ABFU79_17355 [XLA29475.1]
GH125 (1): ABFU79_05885 [XLA32046.1]
GH144 (1): ABFU79_09435 [XLA31835.1]
GH146 (1): ABFU79_08435 [XLA31654.1]
GH158 (1): ABFU79_17015 [XLA29417.1]
GH186 (1): ABFU79_20720 [XLA30079.1]
GHnc (5): ABFU79_02345 [XLA30574.1]; ABFU79_07955 [XLA32071.1]; ABFU79_08015 [XLA31585.1]; ABFU79_17900 [XLA29574.1]; ABFU79_14380 [XLA32143.1]
GT1 (2): ABFU79_08235 [XLA31618.1]; ABFU79_19285 [XLA29819.1]
GT2 (16): ABFU79_05125 [XLA31072.1]; ABFU79_03305 (MdoH) [XLA30744.1]; ABFU79_17330 (BcsA) [XLA29471.1]; ABFU79_08225 [XLA31616.1]; ABFU79_18285 [XLA29644.1]; ABFU79_06045 [XLA32048.1]; ABFU79_05130 [XLA31073.1]; ABFU79_15625 [XLA29170.1]; ABFU79_19980 [XLA29946.1]; ABFU79_17700 [XLA29537.1]; ABFU79_05115 [XLA31070.1]; ABFU79_18655 [XLA29707.1]; ABFU79_17365 [XLA29476.1]; ABFU79_12320 [XLA28590.1]; ABFU79_17375 [XLA29478.1]; ABFU79_19220 [XLA29808.1]
GT2+GT2 (1): ABFU79_10800 [XLA28315.1]
GT2+GTnc (1): ABFU79_05750 [XLA31183.1]
GT4 (7): ABFU79_12285 [XLA28584.1]; ABFU79_17740 [XLA29544.1]; ABFU79_15880 [XLA29207.1]; ABFU79_04160 [XLA30895.1]; ABFU79_17765 [XLA29548.1]; ABFU79_12290 [XLA32121.1]; ABFU79_08170 [XLA31606.1]
GT5 (1): ABFU79_02125 (GlgA) [XLA30535.1]
GT9 (2): ABFU79_05110 (fragment) [XLA32037.1]; ABFU79_15720 [XLA29186.1]
GT19 (1): ABFU79_13785 (LpxB) [XLA28843.1]
GT20 (2): ABFU79_05485 (GgpS) [XLA31136.1]; ABFU79_05215 (OtsA) [XLA31088.1]
GT25 (1): ABFU79_01060 [XLA30350.1]
GT26 (1): ABFU79_08195 [XLA31611.1]
GT28 (1): ABFU79_17095 (MurG) [XLA32165.1]
GT30 (1): ABFU79_04175 (WaaA) [XLA30898.1]
GT32 (2): ABFU79_00705 [XLA30285.1]; ABFU79_08510 [XLA31667.1]
GT41 (1): ABFU79_16360 [XLA29294.1]
GT51 (4): ABFU79_05755 (MrcB) [XLA31184.1]; ABFU79_06040 (MtgA) [XLA31233.1]; ABFU79_04610 [XLA30977.1]; ABFU79_15455 (PbpC) [XLA29139.1]
GT70 (1): ABFU79_08185 [XLA31609.1]
GT84+GH189+GH94 (1): ABFU79_10145 [XLA31960.1]
GT94 (1): ABFU79_08175 [XLA31607.1]
GT105 (1): ABFU79_05100 [XLA31068.1]
GT119 (2): ABFU79_03530 (RodA) [XLA30784.1]; ABFU79_17100 (FtsW) [XLA29432.1]
GT121 (2): ABFU79_18660 [XLA29708.1]; ABFU79_04165 [XLA30896.1]
GTnc (6): ABFU79_17735 [XLA32172.1]; ABFU79_03115 [XLA30710.1]; ABFU79_05120 [XLA31071.1]; ABFU79_03910 [XLA30850.1]; ABFU79_12485 [XLA28621.1]; ABFU79_17400 [XLA29483.1]
PL1 (4): ABFU79_06300 [XLA31276.1]; ABFU79_09125 (fragment) [XLA32086.1]; ABFU79_17550 [XLA29509.1]; ABFU79_17555 [XLA29510.1]
PL3 (1): ABFU79_14490 [XLA28971.1]
PL10 (1): ABFU79_00620 (PelA) [XLA30269.1]
CE4 (1): ABFU79_01525 (PuuE) [XLA30434.1]
CE8 (1): ABFU79_00615 [XLA30268.1]
CE9 (1): ABFU79_03820 (NagA) [XLA30834.1]
CE11 (1): ABFU79_17065 (LpxC) [XLA29426.1]
CE12 (2): ABFU79_00825 [XLA30307.1]; ABFU79_00765 [XLA30295.1]
CE20 (2): ABFU79_20515 [XLA30042.1]; ABFU79_11920 [XLA28518.1]
CBM48+GH13 (5): ABFU79_00730 (GlgB) [XLA30290.1]; ABFU79_02130 [XLA32007.1]; ABFU79_02135 (TreZ) [XLA30536.1]; ABFU79_05050 (GlgX) [XLA31059.1]; ABFU79_02155 (GlgX) [XLA30540.1]
CBM50 (3): ABFU79_18865 [XLA29746.1]; ABFU79_18685 [XLA32179.1]; ABFU79_12135 [XLA28556.1]